One subsystem of 16bestgem Chordaria linearis, a genome-scale metabolic model of Chordaria linearis: 4 reactions and 14 genes.

reaction | equation | compartment | EC | gene rule | PMID
D-Glucose-6-phosphate:NADP+ 1-oxoreductase | D-glucopyranose 6-phosphate + NADP+ -> 6-phospho D-glucono-1,5-lactone + NADPH + H+ | cytosol | - | (C_linearis_contig71_14794_1) or (C_linearis_contig25_6354_1) or (C_linearis_contig16_3563_1 and C_linearis_contig16_3565_1 and C_linearis_contig16_3564_1) or (C_linearis_contig29_7471_1) or (C_linearis_contig16_3563_1) or (C_linearis_contig16_3564_1) or (C_linearis_contig16_3565_1) | -
6-Phospho-D-glucono-1,5-lactone lactonohydrolase | 6-phospho D-glucono-1,5-lactone + H2O -> H+ + D-gluconate 6-phosphate | cytosol | - | (C_linearis_contig12_1819_1) or (C_linearis_contig29_7471_1) or (C_linearis_contig16_3563_1 and C_linearis_contig16_3565_1 and C_linearis_contig16_3564_1) or (C_linearis_contig72_14882_1) | -
rxn11040 | D-gluconate 6-phosphate + NAD+ -> D-ribulose 5-phosphate + CO2 + NADH | cytosol | - | (C_linearis_contig16_3566_1) or (C_linearis_contig59_12887_1) | -
beta-D-Glucose 6-phosphate ketol-isomerase | α-D-glucose 6-phosphate <-> β-D-fructofuranose 6-phosphate | cytosol | - | (C_linearis_contig20_5061_1) or (C_linearis_contig2_4957_1) or (C_linearis_contig38_9451_1) or (C_linearis_contig38_9451_1 and C_linearis_contig20_5061_1) or (C_linearis_contig2_4729_1) | -

Subsystem: formaldehyde oxidation I